Phosphatidylglycerol biosynthesis in Aeribacillus pallidus

Class: Phospholipid metabolism. Proteins placed by automatic annotation (unreviewed entries).

Sub-pathway: phosphatidylglycerol from CDP-diacylglycerol
Step 1 of 2: CDP-diacylglycerol--glycerol-3-phosphate 1-phosphatidyltransferase (EC 2.7.8.5). Genes: AZI98_02545 (A0A162C9L6)
  a CDP-1,2-diacyl-sn-glycerol + sn-glycerol 3-phosphate = a 1,2-diacyl-sn-glycero-3-phospho-(1'-sn-glycero-3'-phosphate) + CMP + H(+) [RHEA:12593]
